# Sulfur relay system - Hydrogenovibrio marinus
KEGG pathway hmar04122
Organism: Hydrogenovibrio marinus (Prokaryotes > Bacteria > other Gammaproteobacteria > Hydrogenovibrio)
Genes are placed on KEGG's reference pathway by orthology. The organism may not use every step.
Class: Genetic Information Processing > Folding, sorting and degradation

Interactions and regulation (reference wiring, genes placed by orthology):
- Key: -> activation, -| inhibition, => induced expression, =| repressed expression, --- binding, -+- dissociation, ..> indirect effect, -/- lost interaction, ... state change.
- moaD --- moeB
- moaD -> moaE

Genes:
- HVMH_2210: hypothetical protein [K01011; EC 2.8.1.1, 2.8.1.2]
- HVMH_0382: hypothetical protein [K04085; EC 2.8.1.-]
- HVMH_0744: hypothetical protein [K04085; EC 2.8.1.-]
- mnmA (HVMH_1115): tRNA-specific 2-thiouridylase MnmA [K00566; EC 2.8.1.13]
- moaE (HVMH_0146): molybdopterin guanine dinucleotide biosynthesis protein MoaE [K03635; EC 2.8.1.12]
- moaA (HVMH_0148): cyclic pyranopterin monophosphate synthase [K03639; EC 4.1.99.22]
- moaD (HVMH_0147): molybdopterin synthase sulfur carrier subunit [K03636]
- moeB (HVMH_0400): molybdopterin-synthase adenylyltransferase MoeB [K21029; EC 2.7.7.80]
- moaC (HVMH_0144): cyclic pyranopterin monophosphate synthase accessory protein [K03637; EC 4.6.1.17]
- mogA (HVMH_1697): molybdopterin adenylyltransferase [K03831; EC 2.7.7.75]
- thiI (HVMH_1615): tRNA sulfurtransferase [K03151; EC 2.8.1.4]
- HVMH_0164: hypothetical protein [K03154]
